N(7)-methylguanine-tRNA biosynthesis in Streptomyces aurantiacus JA 4570

Class: tRNA modification. Proteins placed by automatic annotation (unreviewed entries).

Member: tRNA (guanine(46)-N(7))-methyltransferase (EC 2.1.1.33). Genes: trmB (STRAU_4845, S3ZG32)
  guanosine(46) in tRNA + S-adenosyl-L-methionine = N(7)-methylguanosine(46) in tRNA + S-adenosyl-L-homocysteine [RHEA:42708]
